Sulfur metabolism in Hymenobacter daecheongensis DSM 21074
Subsystem of EMBL GEMs Hymenobacter daecheongensis DSM 21074, a genome-scale metabolic model of Hymenobacter daecheongensis DSM 21074. It holds 4 reactions and 1 gene.
The model file names no subsystems; reactions are grouped by the subsystem or pathway that their identifiers have in BiGG, VMH, KEGG or MetaCyc, so a group may be only a fragment of its pathway.

1. FMNH2 dependent monooxygenase (FDMOtau)
   Reduced FMN + O2 + Taurine -> Aminoacetaldehyde + FMN + H+ + H2O + Sulfite  (cytosol)

2. Aminoacetaldehyde oxidation (ALDD31)
   Aminoacetaldehyde + H2O + NAD+ -> Glycine + 2 H+ + NADH  (cytosol)
   Genes: WP_073109369.1

3. Sulfite reductase (ferredoxin dependent) (SULR3)
   8 H+ + Sulfite + 3 Ferredoxin (reduced form 4:2) -> 3 H2O + Hydrogen sulfide + 3 Ferredoxin (oxidized form 4:2)  (cytosol)

4. Sulfite reductase (menaquinol) periplasmic (SULR2pp)
   3 Menaquinol 8 [cytosol] + 2 H+ [periplasm] + Sulfite [periplasm] -> 3 Menaquinone 8 [cytosol] + 3 H2O [periplasm] + Hydrogen sulfide [periplasm]